Carbapenem biosynthesis - Sulfobacillus thermotolerans
KEGG pathway sthr00332
Organism: Sulfobacillus thermotolerans (Prokaryotes > Bacteria > Clostridia > Sulfobacillus)
Derived from the reference map by orthology, which does not show that the pathway is active here.
Class: Metabolism > Biosynthesis of other secondary metabolites

[Reactions]
- L-Glutamate => L-Glutamyl 5-phosphate. ATP + L-Glutamate <=> ADP + L-Glutamyl 5-phosphate (R00239, EC 2.7.2.11). Catalysed by glutamate 5-kinase: BXT84_06355.
- L-Glutamyl 5-phosphate => L-Glutamate 5-semialdehyde. L-Glutamate 5-semialdehyde + Orthophosphate + NADP+ <=> L-Glutamyl 5-phosphate + NADPH + H+ (R03313, EC 1.2.1.41). Catalysed by glutamate-5-semialdehyde dehydrogenase: BXT84_06360.
